# Cysteine and methionine metabolism - Carassius auratus (goldfish)
KEGG pathway caua00270
Organism: Carassius auratus (goldfish) (Eukaryotes > Animals > Fishes > Cypriniformes)
Projected from a reference pathway through KEGG orthologs, so not all of it need apply to this organism.
Class: Metabolism > Amino acid metabolism

[Methionine salvage pathway (module M00034, complete in this genome)]
(1) L-Methionine => S-Adenosyl-L-methionine. Orthophosphate + Diphosphate + S-Adenosyl-L-methionine <=> ATP + L-Methionine + H2O (R00177, EC 2.5.1.6). Catalysed by S-adenosylmethionine synthetase: 113038423, mat2al (113054019), 113054136, 113057151, mat2b (113064009), mat2ab (113094317), 113110401, 113112927.
(2) S-Adenosyl-L-methionine => S-Adenosylmethioninamine. S-Adenosyl-L-methionine + H+ <=> S-Adenosylmethioninamine + CO2 (R00178, EC 4.1.1.50). Catalysed by S-adenosylmethionine decarboxylase: 113037678, 113063500.
(3) S-Adenosylmethioninamine => 5'-Methylthioadenosine. S-Adenosylmethioninamine + Putrescine <=> 5'-Methylthioadenosine + Spermidine (R01920, EC 2.5.1.16). Catalysed by spermidine synthase: srm (113041490), 113065521.
(4) 5'-Methylthioadenosine => 5-Methylthio-D-ribose. Reaction R01401. No gene is listed for this step.
(5) 5-Methylthio-D-ribose => S-Methyl-5-thio-D-ribose 1-phosphate. Reaction R04143. No gene is listed for this step.
- Alternative to steps 4-5: 5'-Methylthioadenosine => S-Methyl-5-thio-D-ribose 1-phosphate. 5'-Methylthioadenosine + Orthophosphate <=> Adenine + S-Methyl-5-thio-D-ribose 1-phosphate (R01402, EC 2.4.2.28). Catalysed by 5'-methylthioadenosine phosphorylase: mtap (113044441), 113105281, 113108138; purine-nucleoside/S-methyl-5'-thioadenosine phosphorylase / adenosine deaminase: lacc1 (113053470).
(6) S-Methyl-5-thio-D-ribose 1-phosphate <=> S-Methyl-5-thio-D-ribulose 1-phosphate (R04420, EC 5.3.1.23). Catalysed by methylthioribose-1-phosphate isomerase: mri1 (113051307), 113074006, 113083564.
(7) S-Methyl-5-thio-D-ribulose 1-phosphate => 2,3-Diketo-5-methylthiopentyl-1-phosphate. S-Methyl-5-thio-D-ribulose 1-phosphate <=> 2,3-Diketo-5-methylthiopentyl-1-phosphate + H2O (R07392, EC 4.2.1.109). Catalysed by methylthioribulose-1-phosphate dehydratase: 113051341, 113106257.
(8) 2,3-Diketo-5-methylthiopentyl-1-phosphate => 2-Hydroxy-3-keto-5-methylthiopentenyl-1-phosphate. Reaction R07393. No gene is listed for this step.
(9) 2-Hydroxy-3-keto-5-methylthiopentenyl-1-phosphate => 1,2-Dihydroxy-5-(methylthio)pent-1-en-3-one. Reaction R07394. No gene is listed for this step.
- Alternative to steps 8-9: 2,3-Diketo-5-methylthiopentyl-1-phosphate => 1,2-Dihydroxy-5-(methylthio)pent-1-en-3-one. 2,3-Diketo-5-methylthiopentyl-1-phosphate + H2O <=> 1,2-Dihydroxy-5-(methylthio)pent-1-en-3-one + Orthophosphate (R07395, EC 3.1.3.77). Catalysed by enolase-phosphatase E1: enoph1 (113109569).
(10) 1,2-Dihydroxy-5-(methylthio)pent-1-en-3-one => 4-Methylthio-2-oxobutanoic acid. 1,2-Dihydroxy-5-(methylthio)pent-1-en-3-one + Oxygen <=> 4-Methylthio-2-oxobutanoic acid + Formate (R07364, EC 1.13.11.54). Catalysed by 1,2-dihydroxy-3-keto-5-methylthiopentene dioxygenase: adi1 (113116964).
(11) 4-Methylthio-2-oxobutanoic acid => L-Methionine. 4-Methylthio-2-oxobutanoic acid + L-Glutamate <=> L-Methionine + 2-Oxoglutarate (R07396, EC 2.6.1.5). Catalysed by tyrosine aminotransferase: 113118233.

[Methionine degradation (module M00035, complete in this genome)]
(1) L-Methionine => S-Adenosyl-L-methionine. Reaction R00177 (113038423, mat2al, 113054136, 113057151, mat2b, mat2ab, 113110401, 113112927), as in step 1 of module M00034.
(2) S-Adenosyl-L-methionine => S-Adenosyl-L-homocysteine. S-Adenosyl-L-methionine + DNA cytosine <=> S-Adenosyl-L-homocysteine + 5-Methylcytosine in DNA (R04858, EC 2.1.1.37). Catalysed by DNA (cytosine-5)-methyltransferase 1: dnmt1 (113042310), 113072796, 113095424; DNA (cytosine-5)-methyltransferase 3: 113041158, 113041159, 113041160, 113071062, 113071078, 113075064, 113075306, 113075546, 113076454, 113080151, 113083918, 113094695, 113094744, 113107650, dnmt3ab (113117297).
(3) S-Adenosyl-L-homocysteine => L-Homocysteine. S-Adenosyl-L-homocysteine + H2O <=> Adenosine + L-Homocysteine (R00192, EC 3.13.2.1). Catalysed by adenosylhomocysteinase: ahcyl2a (113043344), 113047971, 113048484, 113050260, 113058271, 113059961, 113066932, 113093902, 113105091, 113107565, 113107615.
(4) L-Serine + L-Homocysteine => L-Cystathionine. L-Serine + L-Homocysteine <=> L-Cystathionine + H2O (R01290, EC 4.2.1.22). Catalysed by cystathionine beta-synthase: cbsa (113044364), 113053629, 113105462, cbsb (113108959).

[Further reactions]
- L-Cystathionine => L-Homocysteine. L-Cystathionine + H2O <=> L-Homocysteine + Ammonia + Pyruvate (R01286, EC 4.4.1.13). Catalysed by kynurenine---oxoglutarate transaminase / cysteine-S-conjugate beta-lyase / glutamine---phenylpyruvate transaminase: kyat1 (113049381), 113075698, kyat3 (113098538).
- L-Homocysteine => L-Methionine. 5-Methyltetrahydrofolate + L-Homocysteine <=> Tetrahydrofolate + L-Methionine (R00946, EC 2.1.1.13). Catalysed by 5-methyltetrahydrofolate--homocysteine methyltransferase: mtr (113055878).
- L-Cystathionine <=> L-Cysteine. L-Cystathionine + H2O <=> L-Cysteine + Ammonia + 2-Oxobutanoate (R01001, EC 4.4.1.1). Catalysed by cystathionine gamma-lyase: 113050543, 113101437.
- 4-Methylthio-2-oxobutanoic acid => L-Methionine. L-Methionine + H2O + Oxygen <=> 4-Methylthio-2-oxobutanoic acid + Ammonia + Hydrogen peroxide (R00648, EC 1.4.3.2). Catalysed by L-amino-acid oxidase: 113058421, il4i1 (113115537).
- S-Adenosyl-L-methionine => S-Adenosyl-L-homocysteine. S-Adenosyl-L-methionine + Glycine <=> S-Adenosyl-L-homocysteine + Sarcosine (R00367, EC 2.1.1.20). Catalysed by glycine N-methyltransferase: 113051607, gnmt (113117001).
- S-Adenosylmethioninamine => 5'-Methylthioadenosine. S-Adenosylmethioninamine + Spermidine <=> 5'-Methylthioadenosine + Spermine (R02869, EC 2.5.1.22). Catalysed by spermine synthase: 113038572, 113063973.
- 1,2-Dihydroxy-5-(methylthio)pent-1-en-3-one => 3-(Methylthio)propanoate. 1,2-Dihydroxy-5-(methylthio)pent-1-en-3-one + Oxygen <=> 3-(Methylthio)propanoate + Formate + CO (R07363, EC 1.13.11.53). Catalysed by 1,2-dihydroxy-3-keto-5-methylthiopentene dioxygenase: adi1.
- L-Homocysteine => L-Methionine. Betaine + L-Homocysteine <=> N,N-Dimethylglycine + L-Methionine (R02821, EC 2.1.1.5). Catalysed by betaine-homocysteine S-methyltransferase: 113080755, 113097702.
- L-Homocysteine => L-Methionine. S-Methyl-L-methionine + L-Homocysteine <=> 2 L-Methionine (R11063, EC 2.1.1.10). Catalysed by homocysteine S-methyltransferase: 113050596.
- 2-Oxobutanoate <=> (S)-2-Aminobutanoate. (S)-2-Aminobutanoate + 2-Oxoglutarate <=> 2-Oxobutanoate + L-Glutamate (R10991, EC 2.6.1.42). Catalysed by branched-chain amino acid aminotransferase: 113046709, 113047021, 113048036, 113069635.
- (S)-2-Aminobutanoate => gamma-L-Glutamyl-L-2-aminobutyrate. ATP + L-Glutamate + (S)-2-Aminobutanoate <=> ADP + Orthophosphate + gamma-L-Glutamyl-L-2-aminobutyrate (R10993, EC 6.3.2.2). Catalysed by glutamate---cysteine ligase catalytic subunit: gclc (113057356), 113113010.
- gamma-L-Glutamyl-L-2-aminobutyrate => Ophthalmate. ATP + gamma-L-Glutamyl-L-2-aminobutyrate + Glycine <=> ADP + Orthophosphate + Ophthalmate (R10994, EC 6.3.2.3). Catalysed by glutathione synthase: 113040902, 113092994.
- 2-Oxobutanoate <=> (S)-2-Aminobutanoate. L-Alanine + 2-Oxobutanoate <=> Pyruvate + (S)-2-Aminobutanoate (R10992, EC 2.6.1.44). Catalysed by alanine-glyoxylate transaminase / (R)-3-amino-2-methylpropionate-pyruvate transaminase: agxt2 (113038862), 113063715.
- L-Cysteine <=> Pyruvate. L-Cysteine + H2O <=> Hydrogen sulfide + Pyruvate + Ammonia (R00782, EC 4.4.1.1, 4.4.1.13). Catalysed by kynurenine---oxoglutarate transaminase / cysteine-S-conjugate beta-lyase / glutamine---phenylpyruvate transaminase: kyat1, 113075698, kyat3; cystathionine gamma-lyase: 113050543, 113101437.
- L-Cysteine => 3-Sulfino-L-alanine. L-Cysteine + Oxygen <=> 3-Sulfino-L-alanine (R00893, EC 1.13.11.20). Catalysed by cysteine dioxygenase: 113052685, 113085673, 113106915.
- 3-Sulfino-L-alanine => 3-Sulfinylpyruvate. 3-Sulfino-L-alanine + 2-Oxoglutarate <=> 3-Sulfinylpyruvate + L-Glutamate (R02619, EC 2.6.1.1). Catalysed by aspartate aminotransferase, cytoplasmic: 113056857, got1l1 (113070722), 113092376, 113112408, 113112455; aspartate aminotransferase, mitochondrial: 113051378, 113070221, got2b (113106310), 113118403.
- L-Cysteine <=> Mercaptopyruvate. L-Cysteine + 2-Oxoglutarate <=> Mercaptopyruvate + L-Glutamate (R00895, EC 2.6.1.3). Catalysed by cysteine transaminase: 113057690, 113069996, 113092364, 113112444, 113113739.
- Mercaptopyruvate => 3-Mercaptolactate. 3-Mercaptolactate + NAD+ <=> Mercaptopyruvate + NADH + H+ (R03104, EC 1.1.1.27). Catalysed by L-lactate dehydrogenase: ldha (113043598), 113048028, 113048182, 113063418, 113065294, ldhbb (113066580), 113067301.
- Mercaptopyruvate => Pyruvate. Mercaptopyruvate + Thioredoxin <=> Hydrogen sulfide + Pyruvate + Thioredoxin disulfide (R03105, EC 2.8.1.2). Catalysed by thiosulfate/3-mercaptopyruvate sulfurtransferase: mpst (113047648).
- L-Cysteine <=> Mercaptopyruvate. L-Cysteine + 2-Oxoglutarate <=> Mercaptopyruvate + Glutamate (R00896, EC 2.6.1.1). Catalysed by aspartate aminotransferase, cytoplasmic: 113056857, got1l1, 113092376, 113112408, 113112455; aspartate aminotransferase, mitochondrial: 113051378, 113070221, got2b, 113118403.
- L-Cysteate <=> 3-Sulfopyruvate. L-Cysteate + 2-Oxoglutarate <=> 3-Sulfopyruvate + L-Glutamate (R02433, EC 2.6.1.1). Catalysed by aspartate aminotransferase, cytoplasmic: 113056857, got1l1, 113092376, 113112408, 113112455; aspartate aminotransferase, mitochondrial: 113051378, 113070221, got2b, 113118403.
- L-Cystine => Thiocysteine. L-Cystine + H2O <=> Pyruvate + Ammonia + Thiocysteine (R02408, EC 4.4.1.1, 4.4.1.13). Catalysed by kynurenine---oxoglutarate transaminase / cysteine-S-conjugate beta-lyase / glutamine---phenylpyruvate transaminase: kyat1, 113075698, kyat3; cystathionine gamma-lyase: 113050543, 113101437.
- L-Serine => Dehydroalanine. L-Serine <=> Dehydroalanine + H2O (R00590, EC 4.3.1.17). Catalysed by L-serine/L-threonine ammonia-lyase: sdsl (113070475).
- O-Phospho-L-serine <=> 3-Phosphonooxypyruvate. O-Phospho-L-serine + 2-Oxoglutarate <=> 3-Phosphonooxypyruvate + L-Glutamate (R04173, EC 2.6.1.52). Catalysed by phosphoserine aminotransferase: 113085299, psat1 (113094279).
- 3-Phosphonooxypyruvate <=> 3-Phospho-D-glycerate. 3-Phospho-D-glycerate + NAD+ <=> 3-Phosphonooxypyruvate + NADH + H+ (R01513, EC 1.1.1.95). Catalysed by D-3-phosphoglycerate dehydrogenase / 2-oxoglutarate reductase: 113052956, 113108276.
- (2R)-3-Sulfolactate <=> 3-Sulfopyruvate. (2R)-3-Sulfolactate + NAD+ <=> 3-Sulfopyruvate + NADH + H+ (R07136, EC 1.1.1.37). Catalysed by malate dehydrogenase: 113044009, 113044118, 113046895, mdh1ab (113117482); malate dehydrogenase: 113054426, 113109942.

[Modules complete in this genome]
- Methionine degradation (M00035)
- Methionine salvage pathway (M00034)
- Cysteine biosynthesis, homocysteine + serine => cysteine (M00338)
